TMED9: predicted functional interactions
Reactome functional interaction network. Organism: Homo sapiens.

- TMED9 has a predicted functional interaction (classifier score) with LMAN1 (0.89), SEC23A (0.89), SEC23B (0.91), SEC61A1 (0.88), SEC61B (0.93), TMED1 (0.92), TMED4 (0.92), TMED5 (0.94), VAPA (0.89).